One subsystem of Path2Models BMID000000142260, a genome-scale metabolic model of Candidatus Nitrosopumilus koreensis AR1: 19 reactions and 22 genes.
The model assigns no subsystems; reactions are grouped by the KEGG pathway of their KEGG reaction, so a group may be only a fragment of its pathway. Arrows are two-way because the pipeline did not curate directions.

1. Acetyl-CoA:acetyl-CoA C-acetyltransferase, EC 2.3.1.16, 2.3.1.9
   CoA + acetoacetyl-CoA(4-) <-> 2 acetyl-CoA(4-)  (intracellular)
   Genes: NKOR_RS08820 [NKOR_08875]

2. acetyl-CoA:3-methyl-2-oxobutanoate C-acetyltransferase (thioester-hydrolysing, carboxymethyl-forming), EC 2.3.3.13, 4.1.3.12
   H2O + acetyl-CoA(4-) + 3-methyl-2-oxobutanoate <-> H(+) + CoA + (2S)-2-isopropylmalate(2-)  (intracellular)
   Genes: NKOR_RS06400 [NKOR_06430] or NKOR_RS07245 [NKOR_07300]

3. acetyl adenylate:CoA acetyltransferase, EC 6.2.1.1
   H(+) + AMP + acetyl-CoA(4-) <-> CoA + acetyl AMP  (intracellular)
   Genes: acs [NKOR_03610] or NKOR_RS04835 [NKOR_04880]

4. ATP:acetate adenylyltransferase, EC 6.2.1.1
   H(+) + acetate + ATP <-> diphosphate(3-) + acetyl AMP  (intracellular)
   Genes: acs [NKOR_03610] or NKOR_RS04835 [NKOR_04880]

5. ATP:pyruvate,phosphate phosphotransferase, EC 2.7.9.1
   pyruvate + ATP + phosphate <-> H(+) + diphosphate(3-) + AMP + phosphoenolpyruvate  (intracellular)
   Genes: ppdK [NKOR_05390]

6. ATP:oxaloacetate carboxy-lyase (transphosphorylating;phosphoenolpyruvate-forming), EC 4.1.1.49
   CO(2) + ADP + phosphoenolpyruvate <-> ATP + oxaloacetate  (intracellular)
   Genes: pckA [NKOR_01930]

7. (S)-malate:NAD+ oxidoreductase, EC 1.1.1.299, 1.1.1.37, 1.1.1.38
   H(+) + NADH(2-) + oxaloacetate <-> NAD(+) + (S)-malate  (intracellular)
   Genes: NKOR_RS01565 [NKOR_01540]

8. (S)-malate:NADP+ oxidoreductase, EC 1.1.1.299, 1.1.1.82
   H(+) + oxaloacetate + NADPH <-> NADP(+) + (S)-malate  (intracellular)
   Genes: NKOR_RS01565 [NKOR_01540]

9. enzyme N6-(dihydrolipoyl)lysine:NAD+ oxidoreductase, EC 1.8.1.4
   H(+) + NADH(2-) + Enzyme N6-(lipoyl)lysine <-> dihydrolipoylprotein + NAD(+)  (intracellular)
   Genes: NKOR_RS02060 [NKOR_02055] or NKOR_RS02065 [NKOR_02060]

10. phosphate:oxaloacetate carboxy-lyase (adding phosphate;phosphoenolpyruvate-forming), EC 4.1.1.31
   H(+) + oxaloacetate + phosphate <-> CO(2) + H2O + phosphoenolpyruvate  (intracellular)
   Genes: pckA [NKOR_01930]

11. pyruvate:thiamin diphosphate acetaldehydetransferase (decarboxylating), EC 1.2.4.1, 2.2.1.6, 4.1.1.1
   H(+) + H(+) + pyruvate + Thiamine diphosphate <-> CO(2) + 2-Hydroxyethyl-ThPP  (intracellular)
   Genes: NKOR_RS05840 [NKOR_05870] or ilvN [NKOR_06435] or ilvB [NKOR_06440]

12. GTP:oxaloacetate carboxy-lyase (adding GTP;phosphoenolpyruvate-forming), EC 4.1.1.32
   H(+) + oxaloacetate + GTP <-> CO(2) + GDP(2-) + phosphoenolpyruvate  (intracellular)
   Genes: pckA [NKOR_01930]

13. ITP:oxaloacetate carboxy-lyase (adding ITP; phosphoenolpyruvate-forming), EC 4.1.1.32, 4.1.1.49
   H(+) + CO(2) + phosphoenolpyruvate + IDP <-> ITP(3-) + oxaloacetate  (intracellular)
   Genes: pckA [NKOR_01930]

14. ATP:pyruvate 2-O-phosphotransferase, EC 2.7.1.40
   pyruvate + ATP <-> H(+) + ADP + phosphoenolpyruvate  (intracellular)
   Genes: ndk [NKOR_00980]

15. Acetyl-CoA:carbon-dioxide ligase (ADP-forming), EC 6.4.1.2
   H(+) + malonyl-CoA(5-) + ADP + phosphate <-> acetyl-CoA(4-) + ATP + bicarbonate  (intracellular)
   Genes: NKOR_RS01225 [NKOR_01210]

16. Acetate:CoA ligase (ADP-forming), EC 6.2.1.13
   CoA + acetate + ATP <-> acetyl-CoA(4-) + ADP + phosphate  (intracellular)
   Genes: acs [NKOR_03610] or NKOR_RS04835 [NKOR_04880]

17. (R)-S-Lactoylglutathione methylglyoxal-lyase (isomerizing), EC 4.4.1.5
   methylglyoxal + glutathione <-> (R)-S-lactoylglutathionate(1-)  (intracellular)
   Genes: NKOR_RS01935 [NKOR_01915] or NKOR_RS04670 [NKOR_04720]

18. Acetyl phosphate phosphohydrolase, EC 3.6.1.7
   H2O + acetyl phosphate(2-) <-> H(+) + acetate + phosphate  (intracellular)
   Genes: NKOR_RS00275 [NKOR_00275]

19. Succinate:ubiquinone oxidoreductase, EC 1.3.5.1
   succinate(2-) + Ubiquinone <-> Ubiquinol + fumarate(2-)  (intracellular)
   Genes: NKOR_RS01140 [NKOR_01135] or NKOR_RS01145 [NKOR_01140] or NKOR_RS01150 [NKOR_01145] or NKOR_RS01155 [NKOR_01150]

Genes: pckA, NKOR_RS01565, NKOR_RS08820, NKOR_RS06400, NKOR_RS07245, ppdK, NKOR_RS01935, NKOR_RS04670, acs, NKOR_RS04835, NKOR_RS01225, NKOR_RS00275, NKOR_RS05840, ilvN, ilvB, ndk, NKOR_RS02060, NKOR_RS02065, NKOR_RS01140, NKOR_RS01145, NKOR_RS01150, NKOR_RS01155

Subsystem: Pyruvate metabolism